CTP biosynthesis via salvage pathway in Bacteroides reticulotermitis

Class: Pyrimidine metabolism. Proteins placed by automatic annotation (unreviewed entries).

Sub-pathway: CTP from cytidine
Step 1 of 3: uridine/cytidine kinase (EC 2.7.1.48). Genes: udk (GGR06_000727, A0A840D3C5)
  uridine + ATP = UMP + ADP + H(+) [RHEA:16825]
  cytidine + ATP = CMP + ADP + H(+) [RHEA:24674]
